Organism: Paracoccus laeviglucosivorans. Proteins placed by automatic annotation (unreviewed entries).

Sub-pathway: glutathione from L-cysteine and L-glutamate
Step 2 of 2: glutathione synthase (EC 6.3.2.3). Genes: gshB (SAMN06265221_103311, A0A521C2H3)
  gamma-L-glutamyl-L-cysteine + glycine + ATP = glutathione + ADP + phosphate + H(+) [RHEA:13557]

Pathway: glutathione biosynthesis (sulfur metabolism) in Paracoccus laeviglucosivorans.
